Xylene degradation - Natrinema versiforme
KEGG pathway nvr00622
Organism: Natrinema versiforme (Prokaryotes > Archaea > Methanobacteriota > Natrinema)
Projected from a reference pathway through KEGG orthologs, so not all of it need apply to this organism.
Class: Metabolism > Xenobiotics biodegradation and metabolism

Reactions
* 4-Methylcatechol => 2-Hydroxy-5-methyl-cis,cis-muconic semialdehyde. 4-Methylcatechol + Oxygen <=> 2-Hydroxy-5-methyl-cis,cis-muconic semialdehyde (R05295, EC 1.13.11.2). Catalysed by catechol 2,3-dioxygenase: FEJ81_14855, FEJ81_19345.
* 2,3-Dihydroxytoluene => 2-Hydroxy-6-keto-2,4-heptadienoate. 2,3-Dihydroxytoluene + Oxygen <=> 2-Hydroxy-6-keto-2,4-heptadienoate (R04089, EC 1.13.11.2). Catalysed by catechol 2,3-dioxygenase: FEJ81_14855, FEJ81_19345.
